CTP biosynthesis via de novo pathway in Anaerocolumna chitinilytica

Class: Pyrimidine metabolism. Proteins placed by automatic annotation (unreviewed entries).

Sub-pathway: UDP from UMP (UMPK route)
Step 1 of 1: UMP kinase (EC 2.7.4.22). Genes: pyrH (bsdcttw_32970, A0A7I8DV92)
  UMP + ATP = UDP + ADP [RHEA:24400]

Sub-pathway: CTP from UDP
Step 2 of 2: CTP synthase (glutamine hydrolyzing) (EC 6.3.4.2). Genes: bsdcttw_12480 (A0A7I8DKK9)
  UTP + L-glutamine + ATP + H2O = CTP + L-glutamate + ADP + phosphate + 2 H(+) [RHEA:26426]
Step 2 of 2: CTP synthase (glutamine hydrolyzing) (EC 6.3.4.2). Genes: pyrG (bsdcttw_42410, A0A7M3S9D3)
  UTP + L-glutamine + ATP + H2O = CTP + L-glutamate + ADP + phosphate + 2 H(+) [RHEA:26426]
  UTP + NH4(+) + ATP = CTP + ADP + phosphate + 2 H(+) [RHEA:16597]
  L-glutamine + H2O = L-glutamate + NH4(+) [RHEA:15889]
